Protein pupylation in Cellulomonas flavigena DSM 20109

Class: Protein modification. Proteins placed by automatic annotation (unreviewed entries).

Other members. Genes: pafA (Cfla_1999, D5UF97)
